Pathway: One carbon pool by folate - Zonotrichia leucophrys gambelii (white-crowned sparrow)
KEGG pathway zle00670
Organism: Zonotrichia leucophrys gambelii (white-crowned sparrow) (Eukaryotes > Animals > Birds > Passeriformes)
The steps and any description are KEGG's general ones. This genome's genes are matched to them by orthology.
Only part of this genome's gene assignments is listed here.
Class: Metabolism > Metabolism of cofactors and vitamins

[C1-unit interconversion, eukaryotes (module M00141, complete in this genome)]
1. Tetrahydrofolate <=> 5,10-Methylenetetrahydrofolate. 5,10-Methylenetetrahydrofolate + Glycine + H2O <=> Tetrahydrofolate + L-Serine (R00945, EC 2.1.2.1). Catalysed by glycine hydroxymethyltransferase: SHMT1 (135454344), SHMT2 (135459101).
2. 5,10-Methylenetetrahydrofolate <=> 5,10-Methenyltetrahydrofolate. 5,10-Methylenetetrahydrofolate + NADP+ <=> 5,10-Methenyltetrahydrofolate + NADPH (R01220, EC 1.5.1.5). Catalysed by methylenetetrahydrofolate dehydrogenase (NADP+) / methenyltetrahydrofolate cyclohydrolase / formyltetrahydrofolate synthetase: MTHFD1 (135448400). Alternatively: 5,10-Methylenetetrahydrofolate + NAD+ <=> 5,10-Methenyltetrahydrofolate + NADH (R01218, EC 1.5.1.15). Catalysed by methylenetetrahydrofolate dehydrogenase(NAD+) / 5,10-methenyltetrahydrofolate cyclohydrolase: MTHFD2L (135446924), MTHFD2 (135457002).
3. 5,10-Methenyltetrahydrofolate <=> 10-Formyltetrahydrofolate. 5,10-Methenyltetrahydrofolate + H2O <=> 10-Formyltetrahydrofolate + H+ (R01655, EC 3.5.4.9). Catalysed by methylenetetrahydrofolate dehydrogenase (NADP+) / methenyltetrahydrofolate cyclohydrolase / formyltetrahydrofolate synthetase: MTHFD1; methylenetetrahydrofolate dehydrogenase(NAD+) / 5,10-methenyltetrahydrofolate cyclohydrolase: MTHFD2L, MTHFD2.
4. 10-Formyltetrahydrofolate <=> Tetrahydrofolate. Tetrahydrofolate + Formate + ATP <=> ADP + Orthophosphate + 10-Formyltetrahydrofolate (R00943, EC 6.3.4.3). Catalysed by methylenetetrahydrofolate dehydrogenase (NADP+) / methenyltetrahydrofolate cyclohydrolase / formyltetrahydrofolate synthetase: MTHFD1; monofunctional C1-tetrahydrofolate synthase, mitochondrial: MTHFD1L (135445551).

[Methionine degradation (module M00035, complete in this genome)]
1. L-Methionine => S-Adenosyl-L-methionine. Orthophosphate + Diphosphate + S-Adenosyl-L-methionine <=> ATP + L-Methionine + H2O (R00177, EC 2.5.1.6). Catalysed by S-adenosylmethionine synthetase: MAT1A (135449478), MAT2B (135453798), MAT2A (135456861).
2. S-Adenosyl-L-methionine => S-Adenosyl-L-homocysteine. S-Adenosyl-L-methionine + DNA cytosine <=> S-Adenosyl-L-homocysteine + 5-Methylcytosine in DNA (R04858, EC 2.1.1.37). Catalysed by DNA (cytosine-5)-methyltransferase 3: DNMT3A (135446268).
3. S-Adenosyl-L-homocysteine => L-Homocysteine. S-Adenosyl-L-homocysteine + H2O <=> Adenosine + L-Homocysteine (R00192, EC 3.13.2.1). Catalysed by adenosylhomocysteinase: AHCYL2 (135442844), AHCY (135456268), AHCYL1 (135458021).
4. L-Serine + L-Homocysteine => L-Cystathionine. L-Serine + L-Homocysteine <=> L-Cystathionine + H2O (R01290, EC 4.2.1.22). Catalysed by cystathionine beta-synthase: 135444381.

[Betaine biosynthesis, choline => betaine (module M00555, complete in this genome)]
1. Choline => Betaine aldehyde. Choline + Acceptor <=> Betaine aldehyde + Reduced acceptor (R01025, EC 1.1.99.1). Catalysed by choline dehydrogenase: CHDH (135453204).
2. Betaine aldehyde => Betaine. Betaine aldehyde + NAD+ + H2O <=> Betaine + NADH + 2 H+ (R02565, EC 1.2.1.8). Catalysed by aldehyde dehydrogenase family 7 member A1: ALDH7A1 (135459758). Alternatively: Betaine aldehyde + NADP+ + H2O <=> Betaine + NADPH + 2 H+ (R02566, EC 1.2.1.8). Catalysed by aldehyde dehydrogenase family 7 member A1: ALDH7A1.

[Betaine metabolism, animals, betaine => glycine (module M00974, complete in this genome)]
1. Betaine => N,N-Dimethylglycine. Betaine + L-Homocysteine <=> N,N-Dimethylglycine + L-Methionine (R02821, EC 2.1.1.5). Catalysed by betaine-homocysteine S-methyltransferase: 135459727.
2. N,N-Dimethylglycine => Sarcosine. N,N-Dimethylglycine + Tetrahydrofolate + Electron-transferring flavoprotein <=> Sarcosine + 5,10-Methylenetetrahydrofolate + Reduced electron-transferring flavoprotein (R01565, EC 1.5.8.4). Catalysed by dimethylglycine dehydrogenase: DMGDH (135459725).
3. Sarcosine => Glycine. Sarcosine + Tetrahydrofolate + Electron-transferring flavoprotein <=> Glycine + 5,10-Methylenetetrahydrofolate + Reduced electron-transferring flavoprotein (R00611, EC 1.5.8.3). Catalysed by sarcosine dehydrogenase: SARDH (135454925).

[Further reactions]
L-Cystathionine => L-Cysteine. L-Cystathionine + H2O <=> L-Cysteine + Ammonia + 2-Oxobutanoate (R01001, EC 4.4.1.1). Catalysed by cystathionine gamma-lyase: 135450901, 135451161.
5-Methyltetrahydrofolate <=> Tetrahydrofolate. 5-Methyltetrahydrofolate + L-Homocysteine <=> Tetrahydrofolate + L-Methionine (R00946, EC 2.1.1.13). Catalysed by 5-methyltetrahydrofolate--homocysteine methyltransferase: MTR (135445645).
Tetrahydrofolate <=> 5,10-Methylenetetrahydrofolate. [Protein]-S8-aminomethyldihydrolipoyllysine + Tetrahydrofolate <=> Dihydrolipoylprotein + 5,10-Methylenetetrahydrofolate + Ammonia (R04125, EC 2.1.2.10). Catalysed by glycine cleavage system T protein (aminomethyltransferase): AMT (135453307).
5,10-Methylenetetrahydrofolate => 5-Methyltetrahydrofolate. 5-Methyltetrahydrofolate + NADP+ <=> 5,10-Methylenetetrahydrofolate + NADPH + H+ (R01224, EC 1.5.1.53). Catalysed by methylenetetrahydrofolate reductase (NADPH): MTHFR (135456507).
5,10-Methylenetetrahydrofolate <=> Dihydrofolate. dUMP + 5,10-Methylenetetrahydrofolate <=> Dihydrofolate + dTMP (R02101, EC 2.1.1.45). Catalysed by thymidylate synthase: TYMS (135443275).
Dihydrofolate <=> Tetrahydrofolate. Tetrahydrofolate + NAD+ <=> Dihydrofolate + NADH + H+ (R00936, EC 1.5.1.3). Catalysed by dihydrofolate reductase: DHFR (135459532).
Dihydrofolate <=> Tetrahydrofolate. Tetrahydrofolate + NADP+ <=> Dihydrofolate + NADPH + H+ (R00939, EC 1.5.1.3). Catalysed by dihydrofolate reductase: DHFR.
5,10-Methenyltetrahydrofolate => Folinic acid. Folinic acid <=> 5,10-Methenyltetrahydrofolate + H2O (R02300, EC 2.1.2.10). Catalysed by glycine cleavage system T protein (aminomethyltransferase): AMT.
Folinic acid => 5,10-Methenyltetrahydrofolate. ATP + Folinic acid + H+ <=> ADP + Orthophosphate + 5,10-Methenyltetrahydrofolate (R02301, EC 6.3.3.2). Catalysed by 5-formyltetrahydrofolate cyclo-ligase: MTHFS (135452195).
5,10-Methenyltetrahydrofolate <=> 5-Formiminotetrahydrofolate. 5-Formiminotetrahydrofolate + H+ <=> 5,10-Methenyltetrahydrofolate + Ammonia (R02302, EC 4.3.1.4). Catalysed by glutamate formiminotransferase / formiminotetrahydrofolate cyclodeaminase: FTCD (135450361).
5-Formiminotetrahydrofolate <=> Tetrahydrofolate. 5-Formiminotetrahydrofolate + L-Glutamate <=> Tetrahydrofolate + N-Formimino-L-glutamate (R02287, EC 2.1.2.5). Catalysed by glutamate formiminotransferase / formiminotetrahydrofolate cyclodeaminase: FTCD.
5,10-Methenyltetrahydrofolate => Tetrahydrofolate. 5'-Phosphoribosylglycinamide + 5,10-Methenyltetrahydrofolate + H2O <=> 5'-Phosphoribosyl-N-formylglycinamide + Tetrahydrofolate (R04326, EC 2.1.2.2). Catalysed by phosphoribosylamine--glycine ligase / phosphoribosylglycinamide formyltransferase / phosphoribosylformylglycinamidine cyclo-ligase: GART (135443715), 135454092.
Folinic acid => Tetrahydrofolate. Folinic acid + L-Glutamate <=> Tetrahydrofolate + N-Formyl-L-glutamate (R03189, EC 2.1.2.5). Catalysed by glutamate formiminotransferase / formiminotetrahydrofolate cyclodeaminase: FTCD.
10-Formyltetrahydrofolate => Tetrahydrofolate. 10-Formyltetrahydrofolate + NADP+ + H2O <=> Tetrahydrofolate + CO2 + NADPH + H+ (R00941, EC 1.5.1.6). Catalysed by formyltetrahydrofolate dehydrogenase: ALDH1L2 (135442600).
10-Formyltetrahydrofolate <=> Tetrahydrofolate. 10-Formyltetrahydrofolate + 5'-Phosphoribosylglycinamide <=> Tetrahydrofolate + 5'-Phosphoribosyl-N-formylglycinamide (R04325, EC 2.1.2.2). Catalysed by phosphoribosylamine--glycine ligase / phosphoribosylglycinamide formyltransferase / phosphoribosylformylglycinamidine cyclo-ligase: GART, 135454092.
10-Formyltetrahydrofolate <=> Tetrahydrofolate. 10-Formyltetrahydrofolate + 1-(5'-Phosphoribosyl)-5-amino-4-imidazolecarboxamide <=> Tetrahydrofolate + 1-(5'-Phosphoribosyl)-5-formamido-4-imidazolecarboxamide (R04560, EC 2.1.2.3). Catalysed by phosphoribosylaminoimidazolecarboxamide formyltransferase / IMP cyclohydrolase: ATIC (135450097).
Glycine + S-Adenosyl-L-methionine => Sarcosine + S-Adenosyl-L-homocysteine. S-Adenosyl-L-methionine + Glycine <=> S-Adenosyl-L-homocysteine + Sarcosine (R00367, EC 2.1.1.20). Catalysed by glycine N-methyltransferase: GNMT (135446102).
Folate => Tetrahydrofolate. Tetrahydrofolate + 2 NAD+ <=> Folate + 2 NADH + 2 H+ (R00937, EC 1.5.1.3). Catalysed by dihydrofolate reductase: DHFR.
Folate => Tetrahydrofolate. Tetrahydrofolate + 2 NADP+ <=> Folate + 2 NADPH + 2 H+ (R00940, EC 1.5.1.3). Catalysed by dihydrofolate reductase: DHFR.
Folate <=> Dihydrofolate. Dihydrofolate + NAD+ <=> Folate + NADH + H+ (R02235, EC 1.5.1.3). Catalysed by dihydrofolate reductase: DHFR.
Folate <=> Dihydrofolate. Dihydrofolate + NADP+ <=> Folate + NADPH + H+ (R02236, EC 1.5.1.3). Catalysed by dihydrofolate reductase: DHFR.

[Other genes on the map]
GLDC (135459463): glycine cleavage system P protein (glycine dehydrogenase) [K00281; EC 1.4.4.2]
DLD (135442714): dihydrolipoyl dehydrogenase [K00382; EC 1.8.1.4]
GCSH (135452704): glycine cleavage system H protein [K02437]

[Modules complete in this genome]
Methionine degradation (M00035)
C1-unit interconversion, eukaryotes (M00141)
Cysteine biosynthesis, homocysteine + serine => cysteine (M00338)
Betaine biosynthesis, choline => betaine (M00555)
Glycine cleavage system (M00621)
Betaine metabolism, animals, betaine => glycine (M00974)
